One subsystem of AGORA2 Enterobacter ludwigii UW5, a genome-scale metabolic model of Enterobacter ludwigii UW5, version 2.01: 8 reactions and 9 genes.

- D-Glutamate ⇌ L-glutamate in the cytosol. glutamate racemase (EC 5.1.1.3), encoded by Enterobacter_ludwigii_UW5__.RAST.CDS.271.
- 4-Aminobutanoate + 2-Oxoglutarate ⇌ L-glutamate + Succinic semialdehyde in the cytosol. 4-aminobutyrate transaminase (EC 2.6.1.19), encoded by Enterobacter_ludwigii_UW5__.RAST.CDS.108.
- ATP + L-glutamate + Ammonium → ADP + L-glutamine + proton + hydrogenphosphate in the cytosol. Glutamine Synthetase (EC 6.3.1.2), encoded by Enterobacter_ludwigii_UW5__.RAST.CDS.354.
- L-glutamine + Water → L-glutamate + Ammonium in the cytosol. glutaminase (EC 1.4.1.13, 1.4.7.1, 3.5.1.2, 3.5.1.38, 4.3.3.6, 6.3.4.2, 6.3.5.2, 6.3.5.4, 6.3.5.5), encoded by Enterobacter_ludwigii_UW5__.RAST.CDS.2726.
- L-glutamate + Water + Nicotinamide adenine dinucleotide phosphate ⇌ 2-Oxoglutarate + proton + Nicotinamide adenine dinucleotide phosphate - reduced + Ammonium in the cytosol. glutamate dehydrogenase (NADP) (EC 1.4.1.4), encoded by Enterobacter_ludwigii_UW5__.RAST.CDS.2325.
- 2 L-glutamate + Nicotinamide adenine dinucleotide phosphate ⇌ 2-Oxoglutarate + L-glutamine + proton + Nicotinamide adenine dinucleotide phosphate - reduced in the cytosol. L-Glutamate:NADP+ oxidoreductase (transaminating) (EC 1.4.1.13), encoded by (Enterobacter_ludwigii_UW5__.RAST.CDS.3790 or Enterobacter_ludwigii_UW5__.RAST.CDS.4558) and Enterobacter_ludwigii_UW5__.RAST.CDS.4557.
- 1-Pyrroline-5-carboxylate + 2 Water + Nicotinamide adenine dinucleotide → L-glutamate + proton + Nicotinamide adenine dinucleotide - reduced in the cytosol. 1-pyrroline-5-carboxylate dehydrogenase (EC 1.5.1.12), encoded by Enterobacter_ludwigii_UW5__.RAST.CDS.2078.
- L-Glutamate 5-semialdehyde + Water + Nicotinamide adenine dinucleotide → L-glutamate + 2 proton + Nicotinamide adenine dinucleotide - reduced in the cytosol. 1-pyrroline-5-carboxylate dehydrogenase (EC 1.5.1.12), encoded by Enterobacter_ludwigii_UW5__.RAST.CDS.2078.

Subsystem: Glutamate metabolism